Peptidoglycan biosynthesis - Pedobacter mucosus
KEGG pathway pmuo00550
Organism: Pedobacter mucosus (Prokaryotes > Bacteria > Bacteroidota > Pedobacter)
Projected from a reference pathway through KEGG orthologs, so not all of it need apply to this organism.
Class: Metabolism > Glycan biosynthesis and metabolism

[Reactions]
* UDP-N-acetyl-alpha-D-glucosamine => UDP-N-acetyl-3-(1-carboxyvinyl)-D-glucosamine. Phosphoenolpyruvate + UDP-N-acetyl-alpha-D-glucosamine <=> UDP-N-acetyl-3-(1-carboxyvinyl)-D-glucosamine + Orthophosphate (R00660, EC 2.5.1.7). Catalysed by UDP-N-acetylglucosamine 1-carboxyvinyltransferase: murA (LOK61_10025).
* UDP-N-acetyl-3-(1-carboxyvinyl)-D-glucosamine => UDP-N-acetylmuramate. UDP-N-acetylmuramate + NAD+ <=> UDP-N-acetyl-3-(1-carboxyvinyl)-D-glucosamine + NADH + H+ (R03191, EC 1.3.1.98). Catalysed by UDP-N-acetylmuramate dehydrogenase: murB (LOK61_20165).
* UDP-N-acetylmuramate => UDP-N-acetylmuramoyl-L-alanine. ATP + UDP-N-acetylmuramate + L-Alanine <=> ADP + Orthophosphate + UDP-N-acetylmuramoyl-L-alanine (R03193, EC 6.3.2.8). Catalysed by UDP-N-acetylmuramate--alanine ligase: murC (LOK61_01315).
* UDP-N-acetylmuramoyl-L-alanine => UDP-N-acetylmuramoyl-L-alanyl-D-glutamate. ATP + UDP-N-acetylmuramoyl-L-alanine + D-Glutamate <=> ADP + Orthophosphate + UDP-N-acetylmuramoyl-L-alanyl-D-glutamate (R02783, EC 6.3.2.9). Catalysed by UDP-N-acetylmuramoylalanine--D-glutamate ligase: murD (LOK61_01295).
* UDP-N-acetylmuramoyl-L-alanyl-gamma-D-glutamyl-L-lysine + D-Alanyl-D-alanine => UDPMurNAc(oyl-L-Ala-D-gamma-Glu-L-Lys-D-Ala-D-Ala). ATP + UDP-N-acetylmuramoyl-L-alanyl-gamma-D-glutamyl-L-lysine + D-Alanyl-D-alanine <=> ADP + Orthophosphate + UDPMurNAc(oyl-L-Ala-D-gamma-Glu-L-Lys-D-Ala-D-Ala) (R04573, EC 6.3.2.10). Catalysed by Alr-MurF fusion protein: LOK61_08260; UDP-N-acetylmuramoyl-tripeptide--D-alanyl-D-alanine ligase: LOK61_16780.
* UDPMurNAc(oyl-L-Ala-D-gamma-Glu-L-Lys-D-Ala-D-Ala) + di-trans,poly-cis-Undecaprenyl phosphate => MurAc(oyl-L-Ala-D-gamma-Glu-L-Lys-D-Ala-D-Ala)-diphospho-undecaprenol. UDPMurNAc(oyl-L-Ala-D-gamma-Glu-L-Lys-D-Ala-D-Ala) + di-trans,poly-cis-Undecaprenyl phosphate <=> UMP + MurAc(oyl-L-Ala-D-gamma-Glu-L-Lys-D-Ala-D-Ala)-diphospho-undecaprenol (R05629, EC 2.7.8.13). Catalysed by phospho-N-acetylmuramoyl-pentapeptide-transferase: mraY (LOK61_01290).
* MurAc(oyl-L-Ala-D-gamma-Glu-L-Lys-D-Ala-D-Ala)-diphospho-undecaprenol => Undecaprenyl-diphospho-N-acetylmuramoyl-(N-acetylglucosamine)-L-alanyl-gamma-D-glutamyl-L-lysyl-D-alanyl-D-alanine. MurAc(oyl-L-Ala-D-gamma-Glu-L-Lys-D-Ala-D-Ala)-diphospho-undecaprenol + UDP-N-acetyl-alpha-D-glucosamine <=> Undecaprenyl-diphospho-N-acetylmuramoyl-(N-acetylglucosamine)-L-alanyl-gamma-D-glutamyl-L-lysyl-D-alanyl-D-alanine + UDP (R05662, EC 2.4.1.227). Catalysed by UDP-N-acetylglucosamine--N-acetylmuramyl-(pentapeptide) pyrophosphoryl-undecaprenol N-acetylglucosamine transferase: murG (LOK61_01310).
* UDP-N-acetylmuramoyl-L-alanyl-D-glutamate => UDP-N-acetylmuramoyl-L-alanyl-gamma-D-glutamyl-meso-2,6-diaminopimelate. ATP + UDP-N-acetylmuramoyl-L-alanyl-D-glutamate + meso-2,6-Diaminoheptanedioate <=> ADP + Orthophosphate + UDP-N-acetylmuramoyl-L-alanyl-gamma-D-glutamyl-meso-2,6-diaminopimelate (R02788, EC 6.3.2.13). Catalysed by UDP-N-acetylmuramoyl-L-alanyl-D-glutamate--2,6-diaminopimelate ligase: LOK61_01285.
* UDP-N-acetylmuramoyl-L-alanyl-gamma-D-glutamyl-meso-2,6-diaminopimelate + D-Alanyl-D-alanine => UDP-N-acetylmuramoyl-L-alanyl-D-glutamyl-6-carboxy-L-lysyl-D-alanyl-D-alanine. ATP + UDP-N-acetylmuramoyl-L-alanyl-gamma-D-glutamyl-meso-2,6-diaminopimelate + D-Alanyl-D-alanine <=> ADP + Orthophosphate + UDP-N-acetylmuramoyl-L-alanyl-D-glutamyl-6-carboxy-L-lysyl-D-alanyl-D-alanine (R04617, EC 6.3.2.10). Catalysed by Alr-MurF fusion protein: LOK61_08260; UDP-N-acetylmuramoyl-tripeptide--D-alanyl-D-alanine ligase: LOK61_16780.
* UDP-N-acetylmuramoyl-L-alanyl-D-glutamyl-6-carboxy-L-lysyl-D-alanyl-D-alanine + di-trans,poly-cis-Undecaprenyl phosphate => Undecaprenyl-diphospho-N-acetylmuramoyl-L-alanyl-D-glutamyl-meso-2,6-diaminopimeloyl-D-alanyl-D-alanine. UDP-N-acetylmuramoyl-L-alanyl-D-glutamyl-6-carboxy-L-lysyl-D-alanyl-D-alanine + di-trans,poly-cis-Undecaprenyl phosphate <=> UMP + Undecaprenyl-diphospho-N-acetylmuramoyl-L-alanyl-D-glutamyl-meso-2,6-diaminopimeloyl-D-alanyl-D-alanine (R05630, EC 2.7.8.13). Catalysed by phospho-N-acetylmuramoyl-pentapeptide-transferase: mraY.
* Undecaprenyl-diphospho-N-acetylmuramoyl-L-alanyl-D-glutamyl-meso-2,6-diaminopimeloyl-D-alanyl-D-alanine => Undecaprenyl-diphospho-N-acetylmuramoyl-(N-acetylglucosamine)-L-alanyl-D-glutamyl-meso-2,6-diaminopimeloyl-D-alanyl-D-alanine. Undecaprenyl-diphospho-N-acetylmuramoyl-L-alanyl-D-glutamyl-meso-2,6-diaminopimeloyl-D-alanyl-D-alanine + UDP-N-acetyl-alpha-D-glucosamine <=> Undecaprenyl-diphospho-N-acetylmuramoyl-(N-acetylglucosamine)-L-alanyl-D-glutamyl-meso-2,6-diaminopimeloyl-D-alanyl-D-alanine + UDP (R05032, EC 2.4.1.227). Catalysed by UDP-N-acetylglucosamine--N-acetylmuramyl-(pentapeptide) pyrophosphoryl-undecaprenol N-acetylglucosamine transferase: murG.
* UDP-N-acetyl-3-(1-carboxyvinyl)-D-glucosamine => UDP-N-acetylmuramate. UDP-N-acetylmuramate + NADP+ <=> UDP-N-acetyl-3-(1-carboxyvinyl)-D-glucosamine + NADPH + H+ (R03192, EC 1.3.1.98). Catalysed by UDP-N-acetylmuramate dehydrogenase: murB.
* D-Alanine <=> D-Alanyl-D-alanine. ATP + 2 D-Alanine <=> ADP + Orthophosphate + D-Alanyl-D-alanine (R01150, EC 6.3.2.4). Catalysed by D-alanine-D-alanine ligase: LOK61_07340.
* trans,trans-Farnesyl diphosphate => di-trans,poly-cis-Undecaprenyl diphosphate. trans,trans-Farnesyl diphosphate + 8 Isopentenyl diphosphate <=> di-trans,poly-cis-Undecaprenyl diphosphate + 8 Diphosphate (R06447, EC 2.5.1.31). Catalysed by undecaprenyl diphosphate synthase: LOK61_12110.
* di-trans,poly-cis-Undecaprenyl diphosphate => di-trans,poly-cis-Undecaprenyl phosphate. di-trans,poly-cis-Undecaprenyl diphosphate + H2O <=> di-trans,poly-cis-Undecaprenyl phosphate + Orthophosphate (R05627, EC 3.6.1.27). Catalysed by undecaprenyl-diphosphatase: LOK61_00800.

[Other genes on the map]
* mtgA (LOK61_01805): monofunctional biosynthetic peptidoglycan transglycosylase [K03814; EC 2.4.99.28]
* LOK61_19855: transglycosylase domain-containing protein [K05366; EC 2.4.99.28, 3.4.16.4]
* LOK61_07050: penicillin-binding protein [K05366; EC 2.4.99.28, 3.4.16.4]
* pbpC (LOK61_08700): penicillin-binding protein 1C [K05367; EC 2.4.99.28]
* mrdA (LOK61_01965): penicillin-binding protein 2 [K05515; EC 3.4.16.4]
* LOK61_01280: transpeptidase family protein [K03587; EC 3.4.16.4]
* dacB (LOK61_12455): D-alanyl-D-alanine carboxypeptidase/D-alanyl-D-alanine-endopeptidase [K07259; EC 3.4.16.4, 3.4.21.-]
* LOK61_17190: D-alanyl-D-alanine carboxypeptidase [K07259; EC 3.4.16.4, 3.4.21.-]
* LOK61_14370: serine hydrolase [K21469; EC 3.4.16.4]
